Cationic antimicrobial peptide (CAMP) resistance - Yinghuangia sp. ASG 101
KEGG pathway yia01503
Organism: Yinghuangia sp. ASG 101 (Prokaryotes > Bacteria > Actinomycetota > Yinghuangia)
Projected from a reference pathway through KEGG orthologs, so not all of it need apply to this organism.
Class: Human Diseases > Drug resistance: antimicrobial

Cationic antimicrobial peptides (CAMPs) play an important role in host defense against microbial infection and are key components of the innate immune response. These are found among all classes of life ranging from prokaryotes to humans. In addition to the natural peptides, thousands of synthetic variants have been produced. CAMPs weaken the integrity of the bacterial inner and outer membranes and subsequently kill bacterial cells. On the other hand, bacteria have developed a number of mechanisms against CAMPs. These resistance mechanisms include decreased affinity to CAMPs by substitution of anionic cell surface constituents with cationic molecules; biosynthesis and crosslinking of cell envelope components; external trapping mechanisms that bind or neutralize the CAMPs by direct secretion of proteins, or the release of CAMPs binding molecules from the host cell surface; membrane efflux pumps; and production of peptidases.

Interactions and regulation (reference wiring, genes placed by orthology):
- Key: -> activation, -| inhibition, => induced expression, =| repressed expression, --- binding, -+- dissociation, ..> indirect effect, -/- lost interaction, ... state change.
- LO772_23120 [lpxA] -> KDO2-lipid A

Genes:
- LO772_23120: hypothetical protein [K00677; EC 2.3.1.129]
- LO772_10670: N-acetylmuramoyl-L-alanine amidase [K01448; EC 3.5.1.28]
- LO772_17970: N-acetylmuramoyl-L-alanine amidase [K01448; EC 3.5.1.28]
- LO772_17845: peptidylprolyl isomerase [K03767; EC 5.2.1.8]
